Organism: Brassica oleracea
Source: PlantRegMap

Genes with the motif in their promoter (1730):
LOC106335866, LOC106295298, LOC106322576, LOC106293884, LOC106316195, LOC106344835, LOC106292531, LOC106297077, LOC106309688, LOC106306443, LOC106336964, LOC106312440, LOC106318589, LOC106298524, LOC106307299, LOC106332384, LOC106297030, LOC106343626, LOC106304805, LOC106293601, LOC106337412, LOC106318837, LOC106297268, LOC106310790, LOC106344520,
LOC106295967, LOC106307036, LOC106309445, LOC106303054, LOC106319286, LOC106299628, LOC106310984, LOC106327221, LOC106328216, LOC106326049, LOC106318220, LOC106311390, LOC106295712, LOC106292374, LOC106327870, LOC106344799, LOC106310690, LOC106312801, LOC106320006, LOC106305250, LOC106326052, LOC106295500, LOC106312090, LOC106328699, LOC106334784,
LOC106297766, LOC106319360, LOC106320365, LOC106339841, LOC106332710, LOC106328528, LOC106317985, LOC106337354, LOC106339191, LOC106307928, LOC106314742, LOC106331727, LOC106329609, LOC106295380, LOC106296052, LOC106311364, LOC106315244, LOC106300774, LOC106303230, LOC106294858, LOC106326032, LOC106343329, LOC106340503, LOC106319132, LOC106312659,
LOC106328122, LOC106341381, LOC106339348, LOC106302585, LOC106308397, LOC106324679, LOC106318193, LOC106321488, LOC106337808, LOC106320255, LOC106344658, LOC106305892, LOC106297177, LOC106336351, LOC106328559, LOC106309605, LOC106302443, LOC106305501, LOC106337990, LOC106329953, LOC106331847, LOC106327494, LOC106343681, LOC106329682, LOC106294366,
LOC106297676, LOC106333164, LOC106343812, LOC106343398, LOC106298781, LOC106313440, LOC106298042, LOC106318976, LOC106333152, LOC106322651, LOC106295360, LOC106326783, LOC106295678, LOC106323556, LOC106332704, LOC106343901, LOC106316216, LOC106324409, LOC106309435, LOC106292469, LOC106302542, LOC106314939, LOC106292760, LOC106309116, LOC106325883,
LOC106325549, LOC106304599, LOC106293346, LOC106306501, LOC106344232, LOC106302172, LOC106340558, LOC106292666, LOC106343653, LOC106315826, LOC106336357, LOC106330828, LOC106294003, LOC106327014, LOC106308539, LOC106310470, LOC106294700, LOC106319499, LOC106301206, LOC106318041, LOC106300341, LOC106326216, LOC106336404, LOC106317448, LOC106294509,
LOC106307224, LOC106338492, LOC106303285, LOC106326972, LOC106331777, LOC106344717, LOC106311144, LOC106311920, LOC106339133, LOC106328553, LOC106319389, LOC106318096, LOC106311960, LOC106328874, LOC106317902, LOC106297618, LOC106337402, LOC106319392, LOC106343536, LOC106343612, LOC106303754, LOC106299803, LOC106324795, LOC106302994, LOC106328499,
LOC106314106, LOC106344648, LOC106335822, LOC106342295, LOC106316826, LOC106334131, LOC106336429, LOC106311175, LOC106298784, LOC106312502, LOC106295813, LOC106336482, LOC106309369, LOC106306783, LOC106325315, LOC106308020, LOC106328542, LOC106293492, LOC106295668, LOC106314574, LOC106307778, LOC106340560, LOC106323358, LOC106295927, LOC106335448,
LOC106292901, LOC106319737, LOC106332868, LOC106327783, LOC106310729, LOC106333746, LOC106342391, LOC106319088, LOC106304158, LOC106342401, LOC106332760, LOC106344020, LOC106304421, LOC106343283, LOC106292622, LOC106329417, LOC106320591, LOC106317680, LOC106303441, LOC106334022, LOC106297168, LOC106294833, LOC106316979, LOC106319847, LOC106323423,
LOC106309554, LOC106305654, LOC106306238, LOC106293898, LOC106323515, LOC106335271, LOC106312913, LOC106311081, LOC106337042, LOC106337945, LOC106311953, LOC106340708, LOC106335888, LOC106342451, LOC106334295, LOC106334465, LOC106313125, LOC106311253, LOC106306860, LOC106302874, LOC106312834, LOC106297532, LOC106315401, LOC106319746, LOC106329570,
LOC106316657, LOC106321590, LOC106296420, LOC106306084, LOC106313690, LOC106305464, LOC106333034, LOC106302223, LOC106339388, LOC106339034, LOC106324771, LOC106324082, LOC106294926, LOC106337629, LOC106339353, LOC106335129, LOC106319923, LOC106295831, LOC106301584, LOC106324435, LOC106342084, LOC106293810, LOC106337618, LOC106324055, LOC106321410,
LOC106306006, LOC106344108, LOC106332943, LOC106312637, LOC106302971, LOC106318154, LOC106332864, LOC106308868, LOC106306538, LOC106326058, LOC106302896, LOC106312488, LOC106324913, LOC106318530, LOC106319866, LOC106317291, LOC106340268, LOC106316779, LOC106340760, LOC106330758, LOC106302192, LOC106329484, LOC106330646, LOC106328121, LOC106315626,
LOC106304634, LOC106329354, LOC106333693, LOC106334206, LOC106323284, LOC106341498, LOC106309734, LOC106326865, LOC106329637, LOC106296914, TRNAF-GAA, LOC106297968, LOC106334738, LOC106342937, LOC106321043, LOC106311766, LOC106330320, LOC106341559, LOC106337248, LOC106328638, LOC106311810, LOC106302199, LOC106300598, LOC106309173, LOC106311593,
LOC106337995, LOC106293277, LOC106317903, LOC106307164, LOC106339761, LOC106311346, LOC106326663, LOC106331289, LOC106344873, LOC106316412, LOC106292270, LOC106298152, LOC106312146, LOC106332897, LOC106301270, LOC106298940, LOC106303648, LOC106323536, LOC106310675, LOC106324933, LOC106335860, LOC106292779, LOC106333793, LOC106296684, LOC106323024,
LOC106313140, LOC106313526, LOC106301481, LOC106328299, LOC106309142, LOC106305076, LOC106312241, LOC106293294, LOC106341990, LOC106329808, LOC106332711, LOC106294438, LOC106345119, LOC106310472, LOC106311461, LOC106339501, LOC106312814, LOC106323807, LOC106315201, LOC106293820, TRNAS-CGA, LOC106295042, LOC106319720, LOC106333245, LOC106344288,
LOC106325960, LOC106301411, LOC106319008, LOC106337648, LOC106302058, LOC106342325, LOC106308790, LOC106328039, LOC106318037, LOC106296556, LOC106295997, LOC106302175, LOC106312799, LOC106306136, LOC106330067, LOC106333448, LOC106309710, LOC106314674, LOC106335008, LOC106305308, LOC106320792, LOC106295628, LOC106323125, LOC106294205, LOC106296781,
LOC106294370, LOC106300227, LOC106302337, LOC106292815, LOC106297214, LOC106331475, LOC106340312, LOC106335641, LOC106323894, LOC106318155, LOC106306237, TRNAE-UUC, LOC106338406, LOC106306973, LOC106296448, LOC106320595, LOC106309024, LOC106333207, LOC106307244, LOC106306290, LOC106339842, LOC106335882, LOC106324635, LOC106327191, LOC106318599,
LOC106336350, LOC106308912, LOC106298201, LOC106339031, LOC106319780, LOC106314237, LOC106310445, LOC106344751, LOC106334785, LOC106323647, LOC106325591, LOC106303039, LOC106293122, LOC106320465, LOC106296265, LOC106326444, LOC106295129, LOC106306931, LOC106331375, LOC106340226, LOC106302425, LOC106298402, LOC106334666, LOC106295375, LOC106343729,
LOC106303578, LOC106305439, LOC106340710, LOC106297675, LOC106298239, LOC106331064, LOC106300116, LOC106296771, LOC106339394, LOC106321604, LOC106303995, LOC106299277, LOC106326455, LOC106299385, LOC106301284, LOC106315787, LOC106301263, LOC106337012, LOC106338387, LOC106329335, LOC106294728, LOC106335937, LOC106322658, LOC106316652, LOC106320391,
LOC106321015, LOC106295412, LOC106327879, LOC106296749, LOC106330712, LOC106313121, LOC106295560, LOC106305355, TRNAD-GUC, LOC106328375, LOC106315758, LOC106318882, LOC106342082, LOC106332063, LOC106323439, LOC106341405, LOC106313367, LOC106312272, LOC106329710, LOC106308603, LOC106307074, LOC106316346, LOC106303231, LOC106313316, LOC106320344,
LOC106331243, LOC106318463, LOC106307684, LOC106300071, LOC106305542, LOC106342414, LOC106333088, LOC106326579, LOC106317317, LOC106305433, LOC106311261, LOC106317356, LOC106308119, LOC106312635, LOC106344053, LOC106344606, LOC106317487, LOC106314658, LOC106293977, LOC106306913, LOC106300387, LOC106341141, LOC106323104, LOC106342639, LOC106306105,
LOC106316057, LOC106311693, LOC106292401, LOC106331994, LOC106342466, LOC106299601, LOC106312902, LOC106320460, TRNAV-CAC, LOC106344030, LOC106323941, LOC106336297, LOC106311073, LOC106331254, LOC106292506, LOC106328028, LOC106300294, LOC106299639, LOC106343041, LOC106310839, LOC106297960, LOC106333887, LOC106301223, LOC106333260, LOC106342512,
LOC106316548, LOC106330880, LOC106311689, LOC106295763, LOC106342903, LOC106316777, LOC106327561, LOC106340455, LOC106299103, LOC106298180, LOC106299101, LOC106307315, LOC106335655, LOC106293117, LOC106328609, LOC106343892, LOC106339763, LOC106307151, LOC106297609, LOC106305595, LOC106343683, LOC106324477, LOC106313271, LOC106343389, LOC106337338,
LOC106341839, LOC106332974, LOC106311019, LOC106337081, LOC106336724, LOC106342981, LOC106342153, LOC106299599, LOC106307135, LOC106292322, LOC106331240, LOC106297891, LOC106322498, LOC106330116, LOC106293055, LOC106308272, LOC106316894, LOC106336639, LOC106322845, LOC106313124, LOC106323950, LOC106300189, LOC106338351, LOC106306846, LOC106299113,
LOC106337393, LOC106334118, LOC106335465, LOC106318350, LOC106322722, LOC106312716, LOC106333076, LOC106334363, LOC106307471, LOC106307570, LOC106316094, LOC106304961, LOC106293114, LOC106312561, LOC106331137, LOC106328786, LOC106334140, LOC106296691, LOC106316053, LOC106341540, LOC106334744, LOC106336835, LOC106297028, LOC106295459, LOC106314285,
LOC106303607, LOC106300671, LOC106304284, LOC106320799, LOC106312678, LOC106305536, LOC106320128, LOC106326997, LOC106324203, LOC106344192, LOC106344067, LOC106342739, LOC106341455, LOC106314743, TRNAL-AAG, LOC106307776, LOC106321654, LOC106322378, LOC106343727, LOC106341835, LOC106318208, LOC106326961, LOC106324289, LOC106297490, LOC106337862,
LOC106321546, LOC106306549, LOC106319993, LOC106319031, LOC106332662, LOC106342833, LOC106342575, LOC106312785, LOC106339091, LOC106322942, LOC106324474, LOC106323259, LOC106326873, LOC106297837, LOC106335289, LOC106318025, LOC106305205, LOC106340274, LOC106317987, LOC106302746, LOC106305191, LOC106311476, LOC106329844, LOC106326014, LOC106311809,
LOC106303874, LOC106330494, LOC106301466, LOC106331139, LOC106293892, LOC106340722, LOC106317301, LOC106325523, LOC106314307, LOC106303852, LOC106335342, LOC106297387, LOC106337620, LOC106313988, LOC106315685, LOC106309723, LOC106328321, LOC106295326, LOC106311455, LOC106332866, LOC106343357, LOC106324432, LOC106318199, LOC106307365, LOC106344250,
LOC106295713, LOC106340184, LOC106295294, LOC106299529, orf101b, LOC106314576, LOC106297523, LOC106293844, LOC106294239, LOC106315300, LOC106307740, LOC106312301, LOC106298115, LOC106316242, LOC106316179, LOC106325226, LOC106330547, LOC106337454, LOC106294971, LOC106307741, LOC106336301, LOC106328913, LOC106301070, LOC106304337, LOC106293186,
LOC106329294, LOC106298327, LOC106296918, LOC106335399, LOC106298126, LOC106307258, LOC106332499, LOC106319229, LOC106326342, LOC106329120, LOC106298231, LOC106336107, LOC106320195, LOC106330753, LOC106321866, LOC106318846, LOC106296848, LOC106316545, LOC106340221, LOC106317202, nad5, LOC106306229, LOC106309388, LOC106299844, LOC106331665,
LOC106325403, LOC106310945, LOC106294057, LOC106331840, LOC106308935, LOC106309609, LOC106338621, LOC106332531, LOC106322077, LOC106326748, LOC106306656, LOC106310409, LOC106307130, LOC106315372, LOC106313567, LOC106325097, LOC106338151, LOC106315474, LOC106315002, LOC106313280, LOC106292297, LOC106294835, LOC106316081, LOC106314288, LOC106302107,
LOC106326203, LOC106327068, LOC106322924, LOC106296763, LOC106294007, LOC106303581, LOC106303529, LOC106312300, LOC106306155, LOC106328320, LOC106344367, LOC106315029, LOC106325240, LOC106301336, LOC106292913, LOC106298664, LOC106324026, LOC106304758, TRNAS-GCU, LOC106341949, LOC106316184, LOC106332877, LOC106297301, LOC106326364, LOC106297080,
LOC106330292, TRNAR-UCU, LOC106328649, LOC106315412, LOC106315702, LOC106324469, LOC106343781, LOC106337570, LOC106292758, LOC106298221, LOC106300449, LOC106323779, LOC106318482, LOC106323335, LOC106302953, LOC106342010, LOC106307579, LOC106329371, LOC106324849, LOC106316033, LOC106341890, LOC106303920, LOC106304391, LOC106318931, LOC106326820,
LOC106317769, LOC106322634, LOC106313369, LOC106296235, LOC106330281, LOC106296010, LOC106303368, LOC106334050, LOC106298268, LOC106304159, LOC106341535, LOC106303450, LOC106327762, LOC106328779, LOC106314975, LOC106335396, LOC106317510, LOC106317061, LOC106318686, LOC106293408, LOC106303428, LOC106300750, LOC106330912, LOC106319838, LOC106327062,
LOC106342314, LOC106303034, LOC106343324, LOC106339573, LOC106339799, LOC106334317, LOC106341392, LOC106321197, LOC106321860, LOC106305593, LOC106310236, LOC106313738, LOC106340344, LOC106305723, LOC106319054, LOC106297111, LOC106302474, LOC106305740, LOC106322702, LOC106336145, LOC106336206, LOC106296053, LOC106293463, LOC106323678, LOC106342144,
LOC106303166, LOC106319065, LOC106338251, LOC106293906, LOC106295555, LOC106307818, LOC106331920, LOC106325408, LOC106310237, LOC106303481, LOC106297586, LOC106294708, LOC106321279, LOC106332689, LOC106325757, LOC106312536, LOC106344609, LOC106332813, TRNAM-CAU, LOC106297761, LOC106312081, LOC106344355, LOC106324193, LOC106325744, LOC106343622,
LOC106330681, LOC106324275, LOC106304857, LOC106300440, LOC106328895, LOC106333227, LOC106293404, LOC106310969, LOC106335072, LOC106314114, LOC106324735, LOC106312256, LOC106318385, LOC106311743, LOC106308126, LOC106335282, LOC106336325, LOC106323437, LOC106315111, LOC106342965, LOC106341284, LOC106336632, LOC106297305, LOC106319074, LOC106339929,
LOC106326967, LOC106333019, LOC106296795, LOC106303001, LOC106303167, LOC106335369, LOC106328692, LOC106332929, LOC106329320, LOC106315061, LOC106293852, LOC106340501, LOC106335201, LOC106311784, LOC106311976, LOC106298183, LOC106344993, LOC106326230, LOC106322764, LOC106326574, LOC106336073, LOC106311902, LOC106340887, LOC106292995, LOC106297734,
LOC106297585, LOC106342657, LOC106318525, LOC106323741, LOC106343493, LOC106306953, LOC106327034, LOC106339286, LOC106319531, LOC106313975, LOC106302849, LOC106300400, LOC106297655, LOC106338341, LOC106328725, LOC106302206, LOC106300702, LOC106314286, LOC106318747, LOC106325949, LOC106306329, LOC106336571, LOC106322364, LOC106332281, LOC106345027,
LOC106318604, LOC106342968, LOC106331042, LOC106292504, LOC106320251, LOC106299310, LOC106315498, LOC106342398, LOC106344129, LOC106305844, LOC106324397, LOC106320017, LOC106312078, LOC106312454, LOC106303553, LOC106307325, LOC106307445, LOC106325368, LOC106325851, LOC106312192, LOC106303011, LOC106339442, LOC106300034, LOC106324462, LOC106292925,
LOC106341215, LOC106308425, LOC106323157, LOC106321828, LOC106341973, LOC106318606, LOC106311328, LOC106318344, LOC106312660, LOC106296394, LOC106339004, LOC106330471, LOC106302830, LOC106304332, LOC106320776, LOC106303861, LOC106312200, LOC106331133, LOC106301038, LOC106312993, LOC106292821, LOC106308927, LOC106302356, TRNAN-GUU, LOC106323163,
LOC106336529, LOC106343371, LOC106332343, LOC106301498, LOC106301596, LOC106304188, LOC106312950, LOC106299080, LOC106331276, LOC106342808, LOC106305510, LOC106328484, LOC106343421, LOC106315876, LOC106345142, LOC106326503, LOC106317019, LOC106296022, LOC106337561, LOC106293270, LOC106327872, LOC106336219, LOC106295504, LOC106312354, LOC106306367,
LOC106303673, LOC106297099, LOC106307925, LOC106318612, LOC106331235, LOC106315133, LOC106332942, LOC106318526, LOC106326932, rps12, LOC106325558, LOC106328380, LOC106298603, LOC106334012, LOC106327411, LOC106314023, LOC106342167, LOC106324610, LOC106307267, LOC106310563, LOC106293524, LOC106312228, LOC106298014, LOC106341818, LOC106334198,
LOC106298590, LOC106309064, LOC106334536, LOC106338596, LOC106342264, LOC106315639, LOC106313252, LOC106306911, LOC106329816, LOC106317949, LOC106337976, LOC106304006, TRNAR-CCU, LOC106295765, LOC106296380, LOC106299678, LOC106334305, LOC106324790, LOC106305836, LOC106307819, LOC106344084, LOC106309237, LOC106331723, LOC106325181, LOC106324888,
LOC106296089, LOC106316943, LOC106323829, LOC106314255, LOC106326156, LOC106345045, LOC106318521, LOC106321568, LOC106341209, LOC106335621, LOC106322824, LOC106307120, LOC106294984, LOC106309999, LOC106337675, LOC106342858, LOC106293569, LOC106342192, LOC106313736, LOC106327578, LOC106313784, LOC106306503, LOC106342166, LOC106300556, LOC106301595,
LOC106306944, LOC106337346, LOC106307408, LOC106325965, LOC106313432, LOC106332094, LOC106343280, LOC106337792, LOC106296412, LOC106323529, LOC106310830, LOC106336587, LOC106307865, LOC106314219, LOC106297331, LOC106299662, LOC106342442, LOC106337232, LOC106317245, LOC106327790, LOC106314913, LOC106337484, LOC106323446, LOC106325007, LOC106295981,
LOC106299089, LOC106324606, LOC106342287, ccmFN1, LOC106337798, LOC106296385, LOC106325937, LOC106334942, LOC106341480, LOC106343064, LOC106344660, LOC106328598, LOC106305961, LOC106307419, LOC106330821, LOC106330949, LOC106339606, LOC106337900, LOC106303781, LOC106302805, LOC106340025, LOC106340338, LOC106335723, LOC106338370, LOC106324506,
LOC106299931, LOC106330064, LOC106307830, LOC106317466, LOC106340549, LOC106296866, LOC106318873, LOC106344805, LOC106309513, LOC106299993, LOC106293834, LOC106340650, LOC106305817, LOC106312741, LOC106315763, LOC106292437, LOC106335324, LOC106316393, LOC106325855, TRNAI-AAU, LOC106293927, LOC106296085, LOC106308222, LOC106337377, LOC106336277,
LOC106296097, LOC106339720, LOC106321188, LOC106332195, LOC106335906, LOC106329194, LOC106306722, LOC106338835, LOC106330632, LOC106326067, LOC106300712, LOC106327290, LOC106307917, LOC106307632, LOC106344598, LOC106340892, LOC106343327, LOC106319932, LOC106304705, LOC106313523, LOC106317110, LOC106326982, LOC106309860, LOC106326795, LOC106337161,
LOC106313542, LOC106343732, LOC106335699, LOC106313455, LOC106332208, LOC106328468, LOC106340618, LOC106336008, LOC106314588, LOC106316911, LOC106302826, LOC106344135, LOC106328855, LOC106308672, LOC106304129, LOC106307350, LOC106306650, LOC106322601, LOC106316616, LOC106296773, LOC106321445, LOC106305825, LOC106329203, LOC106327495, LOC106305768,
LOC106320798, LOC106329806, LOC106309126, LOC106329159, LOC106339425, LOC106320615, LOC106312000, LOC106329797, LOC106293644, LOC106294778, LOC106340573, LOC106342322, LOC106301916, LOC106328518, TRNAC-GCA, LOC106318617, LOC106328019, LOC106329779, LOC106316248, LOC106327117, LOC106292842, LOC106326691, LOC106311800, LOC106325085, LOC106334433,
LOC106303498, LOC106322583, LOC106328760, LOC106311124, LOC106331271, LOC106344875, LOC106317461, LOC106294245, LOC106344276, LOC106332608, LOC106311946, LOC106313290, LOC106332457, LOC106297877, LOC106328920, LOC106303385, LOC106307137, LOC106338704, LOC106339249, LOC106296384, LOC106318513, LOC106305112, LOC106294889, LOC106322065, LOC106294154,
LOC106305040, LOC106337061, LOC106341747, LOC106331340, LOC106326587, LOC106307545, LOC106334538, LOC106339935, LOC106316259, LOC106312390, LOC106322594, LOC106308307, LOC106328711, LOC106293194, LOC106317759, LOC106292335, LOC106301294, LOC106308396, LOC106331509, LOC106302116, LOC106297865, LOC106300460, LOC106337587, LOC106331374, LOC106341645,
LOC106325370, LOC106331258, LOC106343444, LOC106331737, LOC106301212, LOC106327520, LOC106315991, LOC106307565, LOC106306762, LOC106332435, LOC106311605, LOC106331539, LOC106326715, LOC106327979, LOC106321172, LOC106299169, LOC106292728, LOC106327709, LOC106292264, LOC106303376, LOC106337125, LOC106327261, LOC106327881, LOC106323535, LOC106330546,
LOC106333525, LOC106325003, LOC106314233, LOC106325967, LOC106327590, LOC106325450, LOC106311804, LOC106307073, LOC106324552, LOC106299481, LOC106314812, LOC106321827, LOC106341629, LOC106303824, LOC106300347, LOC106307759, LOC106336593, LOC106309212, LOC106318179, LOC106309923, LOC106297911, LOC106332950, LOC106342634, LOC106316559, LOC106313052,
LOC106310285, LOC106342321, LOC106293659, LOC106330305, LOC106312966, LOC106309567, LOC106316773, LOC106293053, LOC106299280, LOC106344347, LOC106314059, LOC106292702, LOC106292544, LOC106333895, LOC106337544, LOC106302018, LOC106308077, LOC106335972, LOC106341946, LOC106336682, LOC106322930, LOC106295846, LOC106320594, LOC106302623, LOC106337949,
LOC106293614, LOC106338785, LOC106300185, LOC106299866, LOC106297762, LOC106299496, LOC106319545, LOC106317729, LOC106330222, LOC106308720, LOC106305099, LOC106338622, LOC106320088, LOC106306942, LOC106330273, LOC106333783, LOC106306191, LOC106293733, LOC106298181, LOC106344614, LOC106319096, LOC106302290, LOC106312640, LOC106336319, LOC106307252,
LOC106337664, LOC106307985, LOC106329668, LOC106309262, LOC106318922, LOC106317167, LOC106339016, LOC106310902, LOC106309409, LOC106316909, LOC106343496, LOC106326786, LOC106295123, LOC106305391, LOC106329926, LOC106334997, LOC106337657, LOC106326686, LOC106336106, LOC106305001, LOC106318640, LOC106343205, LOC106339455, LOC106330981, LOC106326757,
LOC106335543, LOC106336740, LOC106341463, LOC106308566, LOC106304471, LOC106313924, LOC106336974, LOC106294399, LOC106318272, LOC106319174, LOC106328058, LOC106302836, LOC106309730, LOC106316070, LOC106340937, LOC106308310, LOC106294447, LOC106314618, LOC106324073, LOC106306388, LOC106340517, LOC106296047, LOC106340094, LOC106323970, LOC106292680,
LOC106296440, LOC106311426, LOC106322718, LOC106313735, LOC106314077, LOC106325065, LOC106324228, LOC106339026, LOC106308700, LOC106315035, LOC106318741, LOC106326870, LOC106340586, LOC106309741, LOC106335317, LOC106307555, LOC106335334, LOC106294749, LOC106343473, LOC106336562, LOC106303831, LOC106343061, LOC106310015, LOC106335954, LOC106311555,
LOC106313013, LOC106294789, LOC106308200, LOC106342026, LOC106319041, LOC106315457, LOC106303247, LOC106315081, LOC106295132, LOC106342828, LOC106302697, LOC106319945, LOC106334419, LOC106296977, LOC106338339, LOC106302607, LOC106338832, LOC106336869, LOC106312191, LOC106325212, LOC106320984, LOC106311392, LOC106329202, LOC106339617, LOC106295499,
LOC106310856, LOC106301527, LOC106314762, LOC106297952, LOC106300244, LOC106307715, LOC106329662, LOC106295109, LOC106332075, LOC106343979, LOC106323693, LOC106297767, LOC106310006, LOC106309599, LOC106311170, LOC106293513, LOC106309005, LOC106328661, LOC106344777, LOC106338565, LOC106338421, LOC106323674, LOC106305485, LOC106325053, LOC106306737,
LOC106343947, LOC106325906, LOC106336498, LOC106298587, LOC106317860, LOC106328564, LOC106327288, LOC106305498, LOC106307061, LOC106294485, LOC106303568, LOC106318653, LOC106308549, LOC106310301, LOC106299403, LOC106326149, LOC106330424, LOC106312513, LOC106312248, LOC106299797, LOC106296162, LOC106301145, LOC106341777, LOC106312907, LOC106302745,
LOC106325671, LOC106343156, LOC106344734, LOC106317478, LOC106330006, LOC106338569, LOC106336092, LOC106339333, LOC106300432, LOC106292688, LOC106301819, LOC106340599, LOC106327283, LOC106339023, TRNAP-UGG, LOC106308545, LOC106315185, LOC106318764, LOC106316753, LOC106303729, LOC106299517, LOC106316013, LOC106316411, LOC106302564, LOC106336023,
LOC106339913, LOC106322914, LOC106300736, LOC106293013, LOC106326634, LOC106299240, LOC106331058, LOC106296536, LOC106318989, LOC106295863, LOC106315468, LOC106331753, LOC106327284, LOC106308768, LOC106337237, LOC106307643, LOC106343387, LOC106296700, LOC106336830, LOC106298901, LOC106333725, LOC106299532, LOC106319309, LOC106312921, LOC106332861,
LOC106318516, LOC106304844, LOC106327388, LOC106332114, LOC106297901, LOC106335985, LOC106343022, LOC106293075, LOC106320733, LOC106330452, LOC106309700, LOC106341142, LOC106319864, LOC106344813, LOC106308688, LOC106341982, LOC106316720, LOC106334214, LOC106314070, LOC106334090, LOC106342880, LOC106338575, LOC106305636, LOC106311129, LOC106306978,
LOC106324454, LOC106327858, LOC106306181, LOC106296266, LOC106343216, LOC106331942, LOC106312747, LOC106301272, LOC106316331, LOC106315978, LOC106306243, LOC106305690, LOC106320384, LOC106303133, LOC106339100, LOC106328022, LOC106298853, LOC106320834, LOC106319037, LOC106338022, LOC106307798, LOC106294597, LOC106344811, LOC106333726, LOC106341295,
LOC106296798, LOC106342758, LOC106324787, LOC106335634, LOC106313288, LOC106294175, LOC106310663, nad4, LOC106315742, LOC106320512, LOC106335690, LOC106335885, LOC106322643, LOC106315373, LOC106319614, LOC106316407, LOC106300365, LOC106292806, LOC106334900, LOC106297878, LOC106294467, LOC106300908, LOC106340089, LOC106308940, LOC106310837,
LOC106338737, LOC106297413, LOC106313805, LOC106309006, LOC106304035, LOC106295889, LOC106326930, LOC106319443, LOC106323552, LOC106312771, LOC106345065, LOC106343953, LOC106300386, LOC106297545, TRNAG-GCC, LOC106306623, LOC106342749, LOC106316020, LOC106336900, LOC106299562, LOC106330898, LOC106294457, LOC106295059, LOC106313245, LOC106313934,
LOC106308117, TRNAG-UCC, LOC106322886, LOC106308495, LOC106328513

Regulon: LOC106310395 targets
